Pyrimidine metabolism in Pseudodesulfovibrio piezophilus C1TLV30 type strain C1TLV30
Subsystem of EMBL GEMs Pseudodesulfovibrio piezophilus C1TLV30 type strain C1TLV30, a genome-scale metabolic model of Pseudodesulfovibrio piezophilus C1TLV30 type strain C1TLV30. It holds 3 reactions and 2 genes.
The model file names no subsystems; reactions are grouped by the subsystem or pathway that their identifiers have in BiGG, VMH, KEGG or MetaCyc, so a group may be only a fragment of its pathway.

1. DCMP deaminase, EC 3.5.4.12
   DCMP + H+ + H2O <=> DUMP + Ammonium  (cytosol)
   Genes: WP_015414909.1

2. ITP:cytidine 5'-phosphotransferase, EC 2.7.1.48
   Cytidine + ITP => CMP + H+ + IDP  (cytosol)

3. Pyruvate kinase(5), EC 2.7.1.40
   H+ + IDP + Phosphoenolpyruvate => ITP + Pyruvate  (cytosol)
   Genes: WP_015414869.1